Organism: Cardamine hirsuta
Source: MapMan bin assignment (PLAZA 5.0)

Genes assigned to this bin (2):
- CARHR194130
- CARHR194140

MapMan bin: Nucleotide metabolism > purines > extracellular ATP > nucleoside hydrolase (NSH3)
Identifier: 6.1.6.4
Parent bin: Nucleotide metabolism > purines > extracellular ATP
